Organism: Saliterribacillus persicus. Proteins placed by automatic annotation (unreviewed entries).

Sub-pathway: L-valine from pyruvate
Step 1 of 4: acetolactate synthase (EC 2.2.1.6). Genes: DFR57_10543 (A0A368XUW4), DFR57_10544 (A0A368XV58), DFR57_101409 (A0A368YBA9)
  2 pyruvate + H(+) = (2S)-2-acetolactate + CO2 [RHEA:25249]
Step 2 of 4: ketol-acid reductoisomerase (NADP(+)) (EC 1.1.1.86); ketol-acid reductoisomerase [NAD(P)(+)] (EC 1.1.1.383). Genes: ilvC (DFR57_10545, A0A368XV78)
  (2R)-2,3-dihydroxy-3-methylbutanoate + NADP(+) = (2S)-2-acetolactate + NADPH + H(+) [RHEA:22068]
  (2R,3R)-2,3-dihydroxy-3-methylpentanoate + NADP(+) = (S)-2-ethyl-2-hydroxy-3-oxobutanoate + NADPH + H(+) [RHEA:13493]
Step 3 of 4: dihydroxy-acid dehydratase (EC 4.2.1.9). Genes: ilvD (DFR57_104128, A0A368XYG2)
  (2R,3R)-2,3-dihydroxy-3-methylpentanoate = (S)-3-methyl-2-oxopentanoate + H2O [RHEA:27694]
  (2R)-2,3-dihydroxy-3-methylbutanoate = 3-methyl-2-oxobutanoate + H2O [RHEA:24809]
Step 4 of 4: branched-chain-amino-acid transaminase (EC 2.6.1.42). Genes: DFR57_11637 (A0A368X9T0)
  L-valine + 2-oxoglutarate = 3-methyl-2-oxobutanoate + L-glutamate [RHEA:24813]
  L-leucine + 2-oxoglutarate = 4-methyl-2-oxopentanoate + L-glutamate [RHEA:18321]
  L-isoleucine + 2-oxoglutarate = (S)-3-methyl-2-oxopentanoate + L-glutamate [RHEA:24801]

Pathway: L-valine biosynthesis (amino-acid biosynthesis) in Saliterribacillus persicus.
